Nitrogen metabolism in Centipeda timonae
Subsystem of 2754044.3 (emmamglass/ProbioticsAndWomensHealth), a genome-scale metabolic model of Centipeda timonae. It holds 5 reactions and 16 genes.
The model file names no subsystems; reactions are grouped by the subsystem or pathway that their identifiers have in BiGG, VMH, KEGG or MetaCyc, so a group may be only a fragment of its pathway.
Identifiers like selt:BCS37_08195 are KEGG genes, often of other species, which seem to stand in for this genome's matching genes.

1. Hydroxylamine Reductase (Nadh) (rxn27936_c), EC 1.7.1.10, 1.7.99.1
   NADH + Hydroxylamine + 2 H+ => NAD + H2O + NH3  (cytosol)
   Genes: selt:BCS37_08195 or cle:Clole_1194

2. reduced ferredoxin:dinitrogen oxidoreductase (ATP-hydrolysing) (rxn06874_c), EC 1.18.6.1
   N2 + 16 H2O + 16 ATP + 8 Reducedferredoxin <=> 16 ADP + 16 Phosphate + 2 NH3 + 6 H+ + 8 Oxidizedferredoxin + H2  (cytosol)
   Genes: pste:PSTEL_17085 or mka:MK1416 or geo:Geob_2455 or sted:SPTER_05610 or selt:BCS37_03900 or ssg:Selsp_1203

3. ATP:carbamate phosphotransferase (rxn01016_c), EC 2.7.2.2
   Carbamate + ATP <=> ADP + Carbamoylphosphate  (cytosol)
   Genes: selt:BCS37_05925 or selt:BCS37_05920 or haxi:HAALTHF_04080n

4. ethylnitronate:oxygen 2-oxidoreductase (nitrite-forming) (rxn14250_c), EC 1.13.12.16
   Ethylnitronate + O2 + H+ + FMNH2 <=> Nitrite + H2O + FMN + Acetaldehyde  (cytosol)
   Genes: selt:BCS37_06825

5. ammonia:ferricytochrome-c oxidoreductase (rxn03978_c), EC 1.7.2.2
   2 H2O + NH3 + 6 Cytochrome c3+ <=> 7 H+ + Nitrite + 6 Cytochrome c2+  (cytosol)
   Genes: pfq:QQ39_17445 or shal:SHALO_0916 or selt:BCS37_07450 or selt:BCS37_07445